SLITRK1
Organism: Callithrix jacchus

Receptors in cell-cell communication lists:
PTPRD: listed by ConnectomeDB2025; inferred from the human pair; PMID 23345436
PTPRS: listed by ConnectomeDB2025; inferred from the human pair; PMID 23345436, 29934346